Organism: Trypanosoma brucei brucei TREU927. Proteins placed by automatic annotation (unreviewed entries).

Sub-pathway: L-homocysteine from S-adenosyl-L-homocysteine
Step 1 of 1: adenosylhomocysteinase (EC 3.13.2.1). Genes: Tb11.01.1350 (Q383X0)
  S-adenosyl-L-homocysteine + H2O = L-homocysteine + adenosine [RHEA:21708]

Pathway: L-homocysteine biosynthesis (amino-acid biosynthesis) in Trypanosoma brucei brucei TREU927.
